Coenzyme metabolism > prenylquinone biosynthesis > 4-hydroxybenzoate biosynthesis
Triticum aestivum, MapMan bin assignment (PLAZA 5.0)

Identifier: 7.8.1
Parent bin: Coenzyme metabolism > prenylquinone biosynthesis
Child terms with annotated genes: Coenzyme metabolism > prenylquinone biosynthesis > 4-hydroxybenzoate biosynthesis > p-coumarate:CoA ligase (4CL) (11)

Coenzyme metabolism > prenylquinone biosynthesis > 4-hydroxybenzoate biosynthesis > p-coumarate:CoA ligase (4CL) (11):
LOC123149370, LOC123137862, LOC123145165, LOC123144103, LOC123136589, LOC123051893, LOC123044016, LOC123187773, LOC123128073, LOC123169286, LOC123132517
